Purine nucleoside salvage in Halorubrum tropicale

Class: Purine metabolism. Proteins placed by automatic annotation (unreviewed entries).

Member: purine-nucleoside phosphorylase (EC 2.4.2.1). Genes: AMR74_09320 (A0A0M9AS16)
  a purine D-ribonucleoside + phosphate = a purine nucleobase + alpha-D-ribose 1-phosphate [RHEA:19805]
